Protein modification > protein folding
Triticum aestivum, MapMan bin assignment (PLAZA 5.0)

Identifier: 18.13
Parent bin: Protein modification
Child terms with annotated genes: Protein modification > protein folding > protein folding catalyst (Cyclophilin) (58); Protein modification > protein folding > protein folding catalyst (FKBP) (61); Protein modification > protein folding > nascent polypeptide chaperone (TF) (3); Protein modification > protein folding > peptidyl-prolyl isomerase (Parvulin) (10)

Protein modification > protein folding > protein folding catalyst (Cyclophilin) (58):
LOC123044525 LOC123044890 LOC123052378 LOC123052764 LOC123060766 LOC123061352 LOC123069323 LOC123069995 LOC123077845 LOC123084976 LOC123088204 LOC123093091 LOC123095555 LOC123098370 LOC123102956 LOC123104603 LOC123105597 LOC123112872 LOC123113907 LOC123122377 LOC123123414 LOC123127256 LOC123128429 LOC123129092 LOC123131889
LOC123135177 LOC123135178 LOC123135870 LOC123136927 LOC123138301 LOC123143391 LOC123144352 LOC123145553 LOC123148543 LOC123149587 LOC123149924 LOC123152132 LOC123152702 LOC123154477 LOC123156907 LOC123157280 LOC123157974 LOC123158890 LOC123160267 LOC123163838 LOC123165104 LOC123165340 LOC123168872 LOC123170532 LOC123179793
LOC123184521 LOC123188233 LOC123188606 LOC542967 TraesCS3D03G0502700 TraesCS4A03G0128200 TraesCS4A03G0781000 TraesCS6A03G1015800

Protein modification > protein folding > protein folding catalyst (FKBP) (61):
- LOC123043318 (peptidyl-prolyl cis-trans isomerase FKBP62)
- LOC123043334 (peptidyl-prolyl cis-trans isomerase FKBP19, chloroplastic)
- LOC123043335 (peptidyl-prolyl cis-trans isomerase FKBP19, chloroplastic-like)
- LOC123045589 (peptidyl-prolyl cis-trans isomerase FKBP53)
- LOC123049203 (peptidyl-prolyl cis-trans isomerase PASTICCINO1)
- LOC123051178 (peptidyl-prolyl cis-trans isomerase FKBP62)
- LOC123051188 (peptidyl-prolyl cis-trans isomerase FKBP19, chloroplastic)
- LOC123051191 (peptidyl-prolyl cis-trans isomerase FKBP19, chloroplastic)
- LOC123052711 (peptidyl-prolyl cis-trans isomerase FKBP20-2, chloroplastic)
- LOC123053089 (70 kDa peptidyl-prolyl isomerase-like)
- LOC123053428 (peptidyl-prolyl cis-trans isomerase FKBP53)
- LOC123063061 (peptidyl-prolyl cis-trans isomerase FKBP15-1)
- LOC123071956 (peptidyl-prolyl cis-trans isomerase FKBP15-1)
- LOC123080261 (peptidyl-prolyl cis-trans isomerase FKBP15-1)
- LOC123087132 (peptidyl-prolyl cis-trans isomerase FKBP17-2, chloroplastic)
- LOC123090831 (peptidyl-prolyl cis-trans isomerase FKBP17-2, chloroplastic)
- LOC123095840 (peptidyl-prolyl cis-trans isomerase FKBP17-2, chloroplastic)
- LOC123103051 (peptidyl-prolyl cis-trans isomerase FKBP42-like)
- LOC123103272 (peptidyl-prolyl cis-trans isomerase FKBP43)
- LOC123104159 (peptidyl-prolyl cis-trans isomerase FKBP16-4, chloroplastic)
- LOC123104264 (peptidyl-prolyl cis-trans isomerase FKBP15-1)
- LOC123111197 (peptidyl-prolyl cis-trans isomerase FKBP42)
- LOC123111461 (peptidyl-prolyl cis-trans isomerase FKBP43)
- LOC123112397 (peptidyl-prolyl cis-trans isomerase FKBP16-4, chloroplastic)
- LOC123112528 (peptidyl-prolyl cis-trans isomerase FKBP15-1)
- LOC123120281 (peptidyl-prolyl cis-trans isomerase FKBP42)
- LOC123120606 (peptidyl-prolyl cis-trans isomerase FKBP43)
- LOC123121919 (peptidyl-prolyl cis-trans isomerase FKBP16-4, chloroplastic)
- LOC123122030 (peptidyl-prolyl cis-trans isomerase FKBP15-1)
- LOC123123428 (peptidyl-prolyl cis-trans isomerase PASTICCINO1)
- LOC123128432 (peptidyl-prolyl cis-trans isomerase FKBP12)
- LOC123130958 (photosynthetic NDH subunit of lumenal location 4, chloroplastic)
- LOC123131799 (peptidyl-prolyl cis-trans isomerase FKBP18, chloroplastic)
- LOC123132614 (peptidyl-prolyl cis-trans isomerase FKBP16-1, chloroplastic)
- LOC123134517 (photosynthetic NDH subunit of lumenal location 4, chloroplastic)
- LOC123135679 (peptidyl-prolyl cis-trans isomerase FKBP18, chloroplastic)
- LOC123135851 (peptidyl-prolyl cis-trans isomerase FKBP20-1)
- LOC123136685 (peptidyl-prolyl cis-trans isomerase FKBP16-1, chloroplastic)
- LOC123138306 (peptidyl-prolyl cis-trans isomerase FKBP12)
- LOC123141316 (peptidyl-prolyl cis-trans isomerase FKBP17-1, chloroplastic)
- LOC123141795 (photosynthetic NDH subunit of lumenal location 4, chloroplastic)
- LOC123144174 (peptidyl-prolyl cis-trans isomerase FKBP16-1, chloroplastic)
- LOC123145556 (peptidyl-prolyl cis-trans isomerase FKBP12)
- LOC123149277 (peptidyl-prolyl cis-trans isomerase FKBP13, chloroplastic)
- LOC123151655 (70 kDa peptidyl-prolyl isomerase-like)
- LOC123152174 (peptidyl-prolyl cis-trans isomerase FKBP16-3, chloroplastic)
- LOC123157715 (peptidyl-prolyl cis-trans isomerase FKBP13, chloroplastic)
- LOC123159973 (peptidyl-prolyl cis-trans isomerase FKBP16-3, chloroplastic)
- LOC123165657 (70 kDa peptidyl-prolyl isomerase-like)
- LOC123166895 (peptidyl-prolyl cis-trans isomerase FKBP16-3, chloroplastic)
- LOC123168690 (peptidyl-prolyl cis-trans isomerase FKBP13, chloroplastic)
- LOC123181417 (peptidyl-prolyl cis-trans isomerase PASTICCINO1)
- LOC123182247 (peptidyl-prolyl cis-trans isomerase FKBP20-1)
- LOC123187148 (70 kDa peptidyl-prolyl isomerase-like)
- LOC123188474 (peptidyl-prolyl cis-trans isomerase FKBP20-2, chloroplastic)
- LOC123188999 (70 kDa peptidyl-prolyl isomerase-like)
- LOC123189334 (peptidyl-prolyl cis-trans isomerase FKBP53)
- LOC543314 (70 kDa peptidyl-prolyl isomerase-like)
- LOC543368 (70 kDa peptidyl-prolyl isomerase-like)
- TraesCS3A03G0978700
- TraesCS6B03G0438400

Protein modification > protein folding > nascent polypeptide chaperone (TF) (3):
- LOC123150488 (trigger factor-like protein TIG, Chloroplastic)
- LOC123165261 (trigger factor-like protein TIG, Chloroplastic)
- LOC123157027 (trigger factor-like protein TIG, Chloroplastic)

Protein modification > protein folding > peptidyl-prolyl isomerase (Parvulin) (10):
- LOC123056002 (peptidyl-prolyl cis-trans isomerase NIMA-interacting 1)
- LOC123112136 (peptidyl-prolyl cis-trans isomerase NIMA-interacting 4)
- LOC123050966 (peptidyl-prolyl cis-trans isomerase Pin1)
- LOC123187417 (rhodanese-like/PpiC domain-containing protein 12, chloroplastic)
- LOC123043616 (rhodanese-like/PpiC domain-containing protein 12, chloroplastic)
- LOC123186929 (peptidyl-prolyl cis-trans isomerase Pin1)
- LOC123121681 (peptidyl-prolyl cis-trans isomerase NIMA-interacting 4)
- LOC123103905 (peptidyl-prolyl cis-trans isomerase NIMA-interacting 4)
- LOC123043075 (peptidyl-prolyl cis-trans isomerase Pin1)
- LOC123051495 (rhodanese-like/PpiC domain-containing protein 12, chloroplastic)
